Organism: Chlorobium ferrooxidans DSM 13031. Proteins placed by automatic annotation (unreviewed entries).

Sub-pathway: L-leucine from 3-methyl-2-oxobutanoate
Step 1 of 4: 2-isopropylmalate synthase (EC 2.3.3.13). Genes: leuA (CferDRAFT_0210, Q0YPL2), leuA (CferDRAFT_1067, Q0YQD6)
  3-methyl-2-oxobutanoate + acetyl-CoA + H2O = (2S)-2-isopropylmalate + CoA + H(+) [RHEA:21524]
Step 3 of 4: 3-isopropylmalate dehydrogenase (EC 1.1.1.85). Genes: leuB (CferDRAFT_1066, Q0YQD7)
  (2R,3S)-3-isopropylmalate + NAD(+) = 4-methyl-2-oxopentanoate + CO2 + NADH [RHEA:32271]
Step 4 of 4: branched-chain-amino-acid transaminase (EC 2.6.1.42). Genes: ilvE (CferDRAFT_1702, Q0YU60)
  L-leucine + 2-oxoglutarate = 4-methyl-2-oxopentanoate + L-glutamate [RHEA:18321]
  L-valine + 2-oxoglutarate = 3-methyl-2-oxobutanoate + L-glutamate [RHEA:24813]
  L-isoleucine + 2-oxoglutarate = (S)-3-methyl-2-oxopentanoate + L-glutamate [RHEA:24801]

Pathway: L-leucine biosynthesis (amino-acid biosynthesis) in Chlorobium ferrooxidans DSM 13031.
